AGORA2 Leminorella grimontii ATCC 33999: Vitamin B12 metabolism
Organism: Leminorella grimontii ATCC 33999
16 reactions and 10 genes.
Reactions are grouped by the subsystem they have in other AGORA2 strains.

1. Cobinamide adenyltransferase (CBIAT), EC 2.5.1.17
   ATP + Cobinamide + H+ <=> Adenosyl cobinamide + triphosphate(5-)  (cytoplasm)
   Genes: g.206563.CDS.361
   MetaNetX MNXR81868

2. Adenosyl cobinamide kinase (ADOCBIK), EC 2.7.1.156
   Adenosyl cobinamide + ATP => Adenosyl cobinamide phosphate + ADP + H+  (cytoplasm)
   Genes: g.206563.CDS.958 or g.206563.CDS.2712
   MetaNetX MNXR81559

3. Adenosyl cobinamide phosphate guanyltransferase (ACBIPGT), EC 2.7.1.156
   Adenosyl cobinamide phosphate + GTP + H+ => Adenosine-GDP-cobinamide + Diphosphate  (cytoplasm)
   Genes: g.206563.CDS.958
   MetaNetX MNXR356

4. Adenosylcobalamin 5-phosphate synthase (ADOCBLS), EC 3.1.3.73
   Adenosine-GDP-cobinamide + N1-(alpha-D-ribosyl)-5,6-dimethylbenzimidazole => Adenosylcobalamin + GMP + H+  (cytoplasm)
   Genes: g.206563.CDS.418
   MetaNetX MNXR81563

5. Adenosyl cobinamide kinase (GTP) (ADOCBIK2), EC 2.7.1.156
   Adenosyl cobinamide + GTP => Adenosyl cobinamide phosphate + GDP + H+  (cytoplasm)
   Genes: g.206563.CDS.958 or g.206563.CDS.2712
   MetaNetX MNXR85460

6. precorrin-8X methylmutase (CPC8MM), EC 5.4.1.2
   cobalt-precorrin 8 <=> Cobyrinate  (cytoplasm)
   Genes: g.206563.CDS.700
   MetaNetX MNXR82041

7. Oxygen Independent coproporphyrinogen-III oxidase (CPPPGO2), EC 1.3.99.22
   2 S-Adenosyl-L-methionine + Coproporphyrinogen III => 2 CO2 + 2 5-Deoxyadenosine + 2 L-methionine + Protoporphyrinogen IX  (cytoplasm)
   Genes: g.206563.CDS.1081
   MetaNetX MNXR1273

8. protoporphyrinogen oxidase (anaerobic) (PPPGO3), EC 1.3.3.4
   3 Fumarate + Protoporphyrinogen IX => Protoporphyrin + 3 Succinate  (cytoplasm)
   Genes: g.206563.CDS.3290
   MetaNetX MNXR69778

9. cob(I)yrinic acid a,c-diamide adenosyltransferase (CYRDAAT), EC 2.5.1.17
   ATP + Cob(I)yrinate a,c diamide + H+ => Adenosyl cobyrinate diamide + triphosphate(5-)  (cytoplasm)
   Genes: g.206563.CDS.361
   MetaNetX MNXR82082

10. adenosylcobyric acid synthase (glutamine-hydrolysing) (ADCYRS), EC 6.3.5.10
   Adenosyl cobyrinate diamide + 4 ATP + 4 L-glutamine + 4 H2O => adenosyl-cobyric acid + 4 ADP + 4 L-glutamate + 4 H+ + 4 phosphate  (cytoplasm)
   Genes: g.206563.CDS.830
   MetaNetX MNXR81554

11. precorrin-8X methylmutase (PC8XM), EC 5.4.1.2
   H+ + Precorrin 8 => Hydrogenobyrinate  (cytoplasm)
   Genes: g.206563.CDS.700
   MetaNetX MNXR83577

12. alpha-ribazole 5-phosphate phosphatase (RZ5PP), EC 3.1.3.-
   N1-(5-Phospho-alpha-D-ribosyl)-5,6-dimethylbenzimidazole + H2O => phosphate + N1-(alpha-D-ribosyl)-5,6-dimethylbenzimidazole  (cytoplasm)
   Genes: g.206563.CDS.527
   MetaNetX MNXR4671

13. S adenosyl L methionine uroporphyrinogen III C methyltransferase (UPP3MT3)
   S-Adenosyl-L-methionine + Uroporphyrinogen III <=> S-Adenosyl-L-homocysteine + H+ + Precorrin 1  (cytoplasm)
   Genes: g.206563.CDS.1750
   MetaNetX MNXR5475

14. S adenosyl L methionine precorrin 1 C methyltransferase (P1CM)
   S-Adenosyl-L-methionine + Precorrin 1 <=> S-Adenosyl-L-homocysteine + dihydrosirohydrochlorin  (cytoplasm)
   Genes: g.206563.CDS.1750
   MetaNetX MNXR6043

15. sirohydrochlorin dehydrogenase (NAD) (SHCHD2), EC 1.3.1.76, 2.1.1.107
   dihydrosirohydrochlorin + NAD+ => H+ + NADH + sirohydrochlorin  (cytoplasm)
   MetaNetX MNXR69898

16. sirohydrochlorin ferrochelatase (SHCHF), EC 2.1.1.107, 1.3.1.76, 4.99.1.4
   Fe2+ + sirohydrochlorin => 3 H+ + Siroheme  (cytoplasm)
   Genes: g.206563.CDS.1750
   MetaNetX MNXR69900